Organism: Danaus chrysippus. Proteins placed by automatic annotation (unreviewed entries).

Sub-pathway: (S)-allantoin from urate
Step 1 of 3: factor independent urate hydroxylase (EC 1.7.3.3). Genes: DCHRY22_LOCUS7671 (A0A8J2QPD3)
  urate + O2 + H2O = 5-hydroxyisourate + H2O2 [RHEA:21368]
Step 3 of 3: 2-oxo-4-hydroxy-4-carboxy-5-ureidoimidazoline decarboxylase (EC 4.1.1.97). Genes: DCHRY22_LOCUS4343 (A0A8J2QI39)
  5-hydroxy-2-oxo-4-ureido-2,5-dihydro-1H-imidazole-5-carboxylate + H(+) = (S)-allantoin + CO2 [RHEA:26301]

Pathway: urate degradation (purine metabolism) in Danaus chrysippus.
